Pyruvate fermentation to lactate in Rhodinocichla rosea

Class: Fermentation. Proteins placed by automatic annotation (unreviewed entries).

Sub-pathway: (S)-lactate from pyruvate
Step 1 of 1: L-lactate dehydrogenase (EC 1.1.1.27). Genes: Ldha (RHOROS_R07839, A0A7K8RGP1), Ldhb (RHOROS_R06916, A0A7K8S9S7)
  (S)-lactate + NAD(+) = pyruvate + NADH + H(+) [RHEA:23444]
